One subsystem of EMBL GEMs Aestuariibacter salexigens DSM 15300, a genome-scale metabolic model of Aestuariibacter salexigens DSM 15300: 137 reactions and 131 genes.
The model file names no subsystems; reactions are grouped by the subsystem or pathway that their identifiers have in BiGG, VMH, KEGG or MetaCyc, so a group may be only a fragment of its pathway.

1. 4-amino-4-deoxychorismate synthase, EC 2.6.1.85
   Chorismate + L-Glutamine -> 4-amino-4-deoxychorismate + L-Glutamate  (cytosol)
   Genes: WP_026374770.1 and WP_026376899.1

2. 4-aminobenzoate synthase, EC 4.1.3.38
   4-amino-4-deoxychorismate -> 4-Aminobenzoate + H+ + Pyruvate  (cytosol)
   Genes: WP_034474175.1 or WP_034474176.1

3. Dihydropteroate synthase, EC 2.5.1.15
   4-Aminobenzoate + 6-hydroxymethyl-dihydropterin pyrophosphate -> Dihydropteroate + Diphosphate  (cytosol)
   Genes: WP_026375120.1

4. Dihydrofolate synthase, EC 6.3.2.17
   ATP + Dihydropteroate + L-Glutamate -> ADP + 7,8-Dihydrofolate + H+ + Phosphate  (cytosol)
   Genes: WP_051275379.1

5. Dihydrofolate reductase, EC 1.5.1.3
   7,8-Dihydrofolate + H+ + NADPH <-> NADP+ + 5,6,7,8-Tetrahydrofolate  (cytosol)
   Genes: WP_026376404.1 or WP_026376712.1

6. 1-deoxy-D-xylulose 5-phosphate synthase, EC 2.2.1.7
   Glyceraldehyde 3-phosphate + H+ + Pyruvate -> CO2 + 1-deoxy-D-xylulose 5-phosphate  (cytosol)
   Genes: WP_026376962.1

7. 1-deoxy-D-xylulose reductoisomerase, EC 1.1.1.267
   1-deoxy-D-xylulose 5-phosphate + H+ + NADPH -> 2-C-methyl-D-erythritol 4-phosphate + NADP+  (cytosol)
   Genes: WP_026375682.1

8. 2-C-methyl-D-erythritol 4-phosphate cytidylyltransferase, EC 2.7.7.60
   2-C-methyl-D-erythritol 4-phosphate + CTP + H+ -> 4-(cytidine 5'-diphospho)-2-C-methyl-D-erythritol + Diphosphate  (cytosol)
   Genes: WP_026376391.1

9. 4-(cytidine 5'-diphospho)-2-C-methyl-D-erythritol kinase, EC 2.7.1.148
   4-(cytidine 5'-diphospho)-2-C-methyl-D-erythritol + ATP -> 2-phospho-4-(cytidine 5'-diphospho)-2-C-methyl-D-erythritol + ADP + H+  (cytosol)
   Genes: WP_026374638.1

10. 2-C-methyl-D-erythritol 2,4-cyclodiphosphate synthase, EC 4.6.1.12
   2-phospho-4-(cytidine 5'-diphospho)-2-C-methyl-D-erythritol -> 2-C-methyl-D-erythritol 2,4-cyclodiphosphate + CMP  (cytosol)
   Genes: WP_026376392.1

11. 2C-methyl-D-erythritol 2,4 cyclodiphosphate dehydratase
   2-C-methyl-D-erythritol 2,4-cyclodiphosphate + NADH -> 1-hydroxy-2-methyl-2-(E)-butenyl 4-diphosphate + H2O + NAD+  (cytosol)
   Genes: WP_026377234.1

12. 1-hydroxy-2-methyl-2-(E)-butenyl 4-diphosphate reductase (dmpp), EC 1.17.1.2
   H+ + 1-hydroxy-2-methyl-2-(E)-butenyl 4-diphosphate + NADH -> Dimethylallyl diphosphate + H2O + NAD+  (cytosol)
   Genes: WP_026374966.1 or WP_026377017.1

13. Dimethylallyltranstransferase, EC 2.5.1.1
   Dimethylallyl diphosphate + Isopentenyl diphosphate -> Geranyl diphosphate + Diphosphate  (cytosol)
   Genes: WP_026376961.1

14. Geranyltranstransferase, EC 2.5.1.10
   Geranyl diphosphate + Isopentenyl diphosphate -> Farnesyl diphosphate + Diphosphate  (cytosol)
   Genes: WP_026376961.1

15. Heme O synthase, EC 2.5.1.-
   Farnesyl diphosphate + H2O + Protoheme -> Heme O + Diphosphate  (cytosol)
   Genes: WP_026376253.1

16. Octaprenyl pyrophosphate synthase, EC 2.5.1.90
   Farnesyl diphosphate + 5 Isopentenyl diphosphate -> All-trans-Octaprenyl diphosphate + 5 Diphosphate  (cytosol)
   Genes: WP_026376409.1

17. 1,4-dihydroxy-2-naphthoate octaprenyltransferase, EC 2.5.1.74
   1,4-Dihydroxy-2-naphthoate + H+ + All-trans-Octaprenyl diphosphate -> 2-Demethylmenaquinol 8 + CO2 + Diphosphate  (cytosol)
   Genes: WP_034474128.1

18. S-adenosylmethione:2-demthylmenaquinole methyltransferase (menaquinone 8), EC 2.1.1.163
   2-Demethylmenaquinol 8 + S-Adenosyl-L-methionine -> S-Adenosyl-L-homocysteine + H+ + Menaquinol 8  (cytosol)
   Genes: WP_051275550.1

19. Hydroxybenzoate octaprenyltransferase, EC 2.5.1.39
   4-Hydroxybenzoate + All-trans-Octaprenyl diphosphate -> 3-Octaprenyl-4-hydroxybenzoate + Diphosphate  (cytosol)
   Genes: WP_034475067.1

20. Octaprenyl-hydroxybenzoate decarboxylase, EC 4.1.1.98
   3-Octaprenyl-4-hydroxybenzoate + H+ -> 2-Octaprenylphenol + CO2  (cytosol)
   Genes: WP_026377307.1

21. 2-Octaprenylphenol hydroxylase
   2-Octaprenylphenol + 0.5 O2 -> 2-Octaprenyl-6-hydroxyphenol  (cytosol)
   Genes: WP_026376446.1

22. Undecaprenyl diphosphate synthase, EC 2.5.1, 2.5.1.31, 2.5.1.
   Farnesyl diphosphate + 8 Isopentenyl diphosphate -> 8 Diphosphate + Undecaprenyl diphosphate  (cytosol)
   Genes: WP_026375684.1

23. 1-hydroxy-2-methyl-2-(E)-butenyl 4-diphosphate reductase (ipdp), EC 1.17.1.2
   H+ + 1-hydroxy-2-methyl-2-(E)-butenyl 4-diphosphate + NADH -> H2O + Isopentenyl diphosphate + NAD+  (cytosol)
   Genes: WP_026374966.1 or WP_026377017.1

24. 2C-methyl-D-erythritol 2,4 cyclodiphosphate dehydratase
   2-C-methyl-D-erythritol 2,4-cyclodiphosphate + 2 Flavodoxin reduced + H+ -> 2 Flavodoxin semi oxidized + 1-hydroxy-2-methyl-2-(E)-butenyl 4-diphosphate + H2O  (cytosol)
   Genes: (WP_026374824.1 and WP_026377234.1) or (WP_026376817.1 and WP_026377234.1)

25. Pyridoxine 5'-phosphate synthase
   1-deoxy-D-xylulose 5-phosphate + NAD+ + O-Phospho-4-hydroxy-L-threonine -> CO2 + H+ + 2 H2O + NADH + Pyridoxine 5'-phosphate + Phosphate  (cytosol)
   Genes: WP_026377504.1 and WP_026377516.1

26. Pyridoxine 5'-phosphate oxidase, EC 1.4.3.5
   O2 + Pyridoxine 5'-phosphate -> Hydrogen peroxide + Pyridoxal 5'-phosphate  (cytosol)
   Genes: WP_026376995.1 or WP_051275579.1 or WP_084407372.1

27. D-alanine transaminase
   D-Alanine + Pyridoxal 5'-phosphate -> Pyridoxamine 5'-phosphate + Pyruvate  (cytosol)
   Genes: WP_026375430.1 or WP_026376971.1 or (WP_026375430.1 and WP_026376971.1)

28. Pyridoxamine 5'-phosphate oxidase, EC 1.4.3.5
   H2O + O2 + Pyridoxamine 5'-phosphate -> Hydrogen peroxide + Ammonium + Pyridoxal 5'-phosphate  (cytosol)
   Genes: WP_026376995.1 or WP_051275579.1 or WP_084407372.1

29. Alanine transaminase
   L-Alanine + Pyridoxal 5'-phosphate -> Pyridoxamine 5'-phosphate + Pyruvate  (cytosol)
   Genes: WP_026375430.1 or WP_026376971.1 or (WP_026375430.1 and WP_026376971.1)

30. Pyridoxal 5-phosphate phosphatase, EC 3.1.3.74
   H2O + Pyridoxal 5'-phosphate -> Phosphate + Pyridoxal  (cytosol)
   Genes: WP_026376683.1

31. Pyridoxal kinase, EC 2.7.1.35
   ATP + Pyridoxal -> ADP + H+ + Pyridoxal 5'-phosphate  (cytosol)

32. Pyridoxine 5-phosphate phosphatase, EC 3.1.3.74
   H2O + Pyridoxine 5'-phosphate -> Phosphate + Pyridoxine  (cytosol)
   Genes: WP_026376683.1

33. Thiazole phosphate synthesis
   ATP + L-Cysteine + 1-deoxy-D-xylulose 5-phosphate + L-Tyrosine -> 4-Methyl-5-(2-phosphoethyl)-thiazole + L-Alanine + AMP + CO2 + H+ + H2O + Diphosphate + 4-Hydroxy-benzyl alcohol  (cytosol)
   Genes: WP_026376964.1

34. Thiamine-phosphate diphosphorylase, EC 2.5.1.3
   2-Methyl-4-amino-5-hydroxymethylpyrimidine diphosphate + 4-Methyl-5-(2-phosphoethyl)-thiazole + H+ -> Diphosphate + Thiamin monophosphate  (cytosol)

35. Thiamine-phosphate kinase, EC 2.7.4.16
   ATP + Thiamin monophosphate -> ADP + Thiamine diphosphate  (cytosol)
   Genes: WP_026376964.1

36. Gamma-glutamylcysteine synthetase, EC 6.3.2.2
   ATP + L-Cysteine + L-Glutamate -> ADP + Gamma-L-Glutamyl-L-cysteine + H+ + Phosphate  (cytosol)
   Genes: WP_026375518.1

37. Glutathione synthetase, EC 6.3.2.3
   ATP + Gamma-L-Glutamyl-L-cysteine + Glycine -> ADP + Reduced glutathione + H+ + Phosphate  (cytosol)
   Genes: WP_026377444.1

38. Formaldehyde glutathione ligase (spontaneous), EC 4.4.1.22
   Formaldehyde + Reduced glutathione <-> Hydroxymethylglutathione  (cytosol)
   Genes: none (spontaneous)

39. Formaldehyde dehydrogenase, EC 1.1.1, 1.1.1.284
   Hydroxymethylglutathione + NAD+ <-> S-Formylglutathione + H+ + NADH  (cytosol)
   Genes: WP_026377219.1

40. S-Formylglutathione hydralase, EC 3.1.2.12
   S-Formylglutathione + H2O -> Formate + Reduced glutathione + H+  (cytosol)
   Genes: WP_026377220.1

41. Glutathione oxidoreductase, EC 1.8.1.7
   Oxidized glutathione + H+ + NADPH <-> 2 Reduced glutathione + NADP+  (cytosol)
   Genes: WP_026376451.1

42. Glutamyl-tRNA synthetase, EC 6.1.1.24
   ATP + L-Glutamate + TRNA (Glu) -> AMP + L-Glutamyl-tRNA(Glu) + Diphosphate  (cytosol)
   Genes: WP_026374535.1 or WP_026376492.1

43. Glutamyl-tRNA reductase, EC 1.2.1.70
   L-Glutamyl-tRNA(Glu) + H+ + NADPH -> L-Glutamate 1-semialdehyde + NADP+ + TRNA (Glu)  (cytosol)
   Genes: WP_026374639.1

44. Glutamate-1-semialdehyde aminotransferase, EC 5.4.3.8
   L-Glutamate 1-semialdehyde <-> 5-Amino-4-oxopentanoate  (cytosol)
   Genes: WP_026376887.1

45. Porphobilinogen synthase, EC 4.2.1.24
   2 5-Amino-4-oxopentanoate -> H+ + 2 H2O + Porphobilinogen  (cytosol)
   Genes: WP_034474979.1

46. Hydroxymethylbilane synthase, EC 4.3.1.8
   H2O + 4 Porphobilinogen -> Hydroxymethylbilane + 4 Ammonium  (cytosol)
   Genes: WP_026376564.1

47. Uroporphyrinogen-III synthase, EC 4.2.1.75
   Hydroxymethylbilane -> H2O + Uroporphyrinogen III  (cytosol)
   Genes: WP_026376563.1

48. Uroporphyrinogen methyltransferase, EC 2.1.1.107
   2 S-Adenosyl-L-methionine + Uroporphyrinogen III -> 2 S-Adenosyl-L-homocysteine + Dihydrosirohydrochlorin + H+  (cytosol)
   Genes: WP_026376368.1 or WP_026376562.1

49. Sirohydrochlorin dehydrogenase (NAD), EC 1.3.1.76
   Dihydrosirohydrochlorin + NAD+ -> H+ + NADH + Sirohydrochlorin  (cytosol)
   Genes: WP_026376368.1

50. Sirohydrochlorin ferrochelatase, EC 4.99.1.4
   Fe2+ + Sirohydrochlorin -> 3 H+ + Siroheme  (cytosol)
   Genes: WP_026376368.1

51. Uroporphyrinogen decarboxylase (uroporphyrinogen III), EC 4.1.1.37
   4 H+ + Uroporphyrinogen III -> 4 CO2 + Coproporphyrinogen III  (cytosol)
   Genes: WP_026376681.1

52. Coproporphyrinogen oxidase (O2 required), EC 1.3.3.3
   Coproporphyrinogen III + 2 H+ + O2 -> 2 CO2 + 2 H2O + Protoporphyrinogen IX  (cytosol)
   Genes: WP_026376016.1

53. Protoporphyrinogen oxidase (aerobic), EC 1.3.3.4
   1.5 O2 + Protoporphyrinogen IX -> 3 H2O + Protoporphyrin  (cytosol)
   Genes: WP_026374641.1 or WP_026375928.1

54. Ferrochelatase, EC 4.99.1.1
   Fe2+ + Protoporphyrin -> 2 H+ + Protoheme  (cytosol)
   Genes: WP_026376698.1

55. Oxygen Independent coproporphyrinogen-III oxidase, EC 1.3.99.22
   2 S-Adenosyl-L-methionine + Coproporphyrinogen III -> 2 CO2 + 2 5'-Deoxyadenosine + 2 L-Methionine + Protoporphyrinogen IX  (cytosol)
   Genes: WP_026375431.1 or WP_026377077.1

56. 5'-deoxyadenosine nuclosidase
   5'-Deoxyadenosine + H2O -> 5'-deoxyribose + Adenine  (cytosol)
   Genes: WP_026375903.1

57. O-Phospho-4-hydroxy-L-threonine:2-oxoglutarate aminotransferase, EC 2.6.1.52
   L-Glutamate + 2-Oxo-3-hydroxy-4-phosphobutanoate <-> 2-Oxoglutarate + O-Phospho-4-hydroxy-L-threonine  (cytosol)
   Genes: WP_026374969.1

58. 4-Hydroxy-L-threonine synthase, EC 4.2.3.1
   H2O + O-Phospho-4-hydroxy-L-threonine -> 4-Hydroxy-L-threonine + Phosphate  (cytosol)
   Genes: WP_026377462.1

59. 4-Hydroxy-L-threonine kinase, EC 2.7.1
   4-Hydroxy-L-threonine + ATP -> ADP + H+ + O-Phospho-4-hydroxy-L-threonine  (cytosol)
   Genes: WP_026377463.1

60. S-adenosylmethione:2-demethylmenaquinone methyltransferase
   2-Demethylmenaquinone 8 + S-Adenosyl-L-methionine -> S-Adenosyl-L-homocysteine + H+ + Menaquinone 8  (cytosol)
   Genes: WP_026376607.1 or WP_051275550.1

61. L-aspartate oxidase
   L-Aspartate + Menaquinone 8 -> H+ + Iminoaspartate + Menaquinol 8  (cytosol)
   Genes: WP_026377003.1

62. Quinolinate synthase, EC 2.5.1.72
   Dihydroxyacetone phosphate + Iminoaspartate -> 2 H2O + Phosphate + Quinolinate  (cytosol)
   Genes: WP_026374504.1

63. Nicotinate-nucleotide diphosphorylase (carboxylating), EC 2.4.2.19
   2 H+ + 5-Phospho-alpha-D-ribose 1-diphosphate + Quinolinate -> CO2 + Nicotinate D-ribonucleotide + Diphosphate  (cytosol)
   Genes: WP_026375954.1

64. Aspartate 1-decarboxylase, EC 4.1.1.15
   L-Aspartate + H+ -> Beta-Alanine + CO2  (cytosol)
   Genes: WP_026376497.1

65. Pantothenate synthase, EC 6.3.2.1
   Beta-Alanine + ATP + (R)-Pantoate -> AMP + H+ + (R)-Pantothenate + Diphosphate  (cytosol)
   Genes: WP_026376496.1

66. Pantothenate kinase, EC 2.7.1.33
   ATP + (R)-Pantothenate -> D-4'-Phosphopantothenate + ADP + H+  (cytosol)
   Genes: WP_084407407.1

67. Phosphopantothenate-cysteine ligase, EC 6.3.2.5
   D-4'-Phosphopantothenate + CTP + L-Cysteine -> N-((R)-4-Phosphopantothenoyl)-L-cysteine + CMP + H+ + Diphosphate  (cytosol)
   Genes: WP_026376523.1

68. Phosphopantothenoylcysteine decarboxylase, EC 4.1.1.36
   N-((R)-4-Phosphopantothenoyl)-L-cysteine + H+ -> CO2 + Pantetheine 4'-phosphate  (cytosol)
   Genes: WP_026376523.1

69. Pantetheine-phosphate adenylyltransferase, EC 2.7.7.3
   ATP + H+ + Pantetheine 4'-phosphate -> Dephospho-CoA + Diphosphate  (cytosol)
   Genes: WP_026376530.1

70. Dephospho-CoA kinase, EC 2.7.1.24
   ATP + Dephospho-CoA -> ADP + CoA + H+  (cytosol)
   Genes: WP_026375213.1 or WP_026375950.1

71. L-aspartate oxidase
   L-Aspartate + Ubiquinone-8 -> H+ + Iminoaspartate + Ubiquinol-8  (cytosol)
   Genes: WP_026377003.1

72. L-aspartate oxidase, EC 1.5.99
   L-Aspartate + Fumarate -> H+ + Iminoaspartate + Succinate  (cytosol)
   Genes: WP_026377003.1

73. L-aspartate oxidase, EC 1.4.3.16
   L-Aspartate + O2 -> H+ + Hydrogen peroxide + Iminoaspartate  (cytosol)
   Genes: WP_026377003.1

74. Biotin synthase (ala-L producing)
   L-Cysteine + Dethiobiotin -> L-Alanine + Biotin + 2 H+  (cytosol)
   Genes: WP_026374518.1

75. Biotin synthase, EC 2.8.1.6
   Dethiobiotin + 2 Sulfur <-> Biotin + Hydrogen sulfide  (cytosol)

76. Biotin synthase, EC 2.8.1.6
   S-Adenosyl-L-methionine + Dethiobiotin + Sulfur -> Biotin + 5'-Deoxyadenosine + H+ + L-Methionine  (cytosol)
   Genes: WP_026374518.1

77. Chorismate pyruvate lyase, EC 4.1.3.40
   Chorismate -> 4-Hydroxybenzoate + Pyruvate  (cytosol)
   Genes: WP_026376540.1

78. Cyclic pyranopterin monophosphate synthase, EC 4.1.99.18
   GTP + H2O -> Cyclic pyranopterin monophosphate + Diphosphate  (cytosol)
   Genes: WP_026375412.1 and WP_026375422.1

79. Molybdopterin synthase
   Cyclic pyranopterin monophosphate + Cu2+ + 2 MoaD Protein with thiocarboxylate -> 5 H+ + 2 MoaD Protein with carboxylate + Molybdopterin  (cytosol)
   Genes: WP_026375423.1 and WP_026375424.1

80. Molybdopterin synthase sulfurylase
   ATP + H+ + MoaD Protein with carboxylate -> MoaD Protein with bound AMP + Diphosphate  (cytosol)
   Genes: WP_026375775.1

81. MoaD sulfuration (nadh, assumed)
   IscS with bound sulfur + MoaD Protein with bound AMP + NADH -> AMP + IscS sulfur acceptor protein + MoaD Protein with thiocarboxylate + NAD+  (cytosol)
   Genes: WP_026375423.1 and WP_026377229.1

82. ISC Cysteine desulfuration
   L-Cysteine + IscS sulfur acceptor protein -> L-Alanine + IscS with bound sulfur  (cytosol)
   Genes: WP_026377229.1

83. Molybdopterin adenylyltransferase, EC 2.7.7.75
   ATP + H+ + Molybdopterin -> Adenylated molybdopterin + Diphosphate  (cytosol)
   Genes: WP_026375421.1

84. Bis-molybdenum cofactor synthase
   Molybdenum cofactor + Adenylated molybdopterin -> AMP + Bis-molybdenum cofactor + Cu2+  (cytosol)
   Genes: WP_026376159.1

85. Bis-molybdopterin guanine dinucleotide synthase (single GDP)
   Bis-molybdenum cofactor + GTP + H+ -> Bis-molybdopterin mono-guanine dinucleotide + Diphosphate  (cytosol)
   Genes: WP_051275419.1

86. Bis-molybdopterin guanine dinucleotide synthase
   Bis-molybdopterin mono-guanine dinucleotide + GTP + H+ -> Bis-molybdopterin guanine dinucleotide + Diphosphate  (cytosol)
   Genes: WP_051275419.1

87. Molybdenum cofactor synthase
   2 H+ + Molybdate + Adenylated molybdopterin -> AMP + Cu2+ + H2O + Molybdenum cofactor  (cytosol)
   Genes: WP_026376159.1

88. 3,4-Dihydroxy-2-butanone-4-phosphate synthase, EC 4.1.99.12
   D-Ribulose 5-phosphate -> 3,4-dihydroxy-2-butanone 4-phosphate + Formate + H+  (cytosol)
   Genes: WP_026376582.1 or WP_026376967.1

89. Riboflavin synthase, EC 2.5.1.78
   4-(1-D-Ribitylamino)-5-aminouracil + 3,4-dihydroxy-2-butanone 4-phosphate -> 6,7-Dimethyl-8-(1-D-ribityl)lumazine + 2 H2O + Phosphate  (cytosol)
   Genes: WP_026376966.1

90. Riboflavin synthase, EC 2.5.1.9
   2 6,7-Dimethyl-8-(1-D-ribityl)lumazine -> 4-(1-D-Ribitylamino)-5-aminouracil + Riboflavin  (cytosol)
   Genes: WP_026376968.1

91. Flavin reductase, EC 1.5.1.41
   H+ + NADPH + Riboflavin -> NADP+ + Reduced riboflavin  (cytosol)
   Genes: WP_026377306.1 or (WP_026376837.1 and WP_026376838.1)

92. Flavin reductase (NAD), EC 1.5.1.41
   H+ + NADH + Riboflavin -> NAD+ + Reduced riboflavin  (cytosol)
   Genes: WP_026377306.1

93. Riboflavin kinase, EC 2.7.1.26
   ATP + Riboflavin -> ADP + FMN + H+  (cytosol)
   Genes: WP_026377021.1

94. FMN adenylyltransferase, EC 2.7.7.2
   ATP + FMN + H+ -> FAD + Diphosphate  (cytosol)
   Genes: WP_026377021.1

95. FMN reductase, EC 1.5.1.42
   FMN + H+ + NADH -> Reduced FMN + NAD+  (cytosol)
   Genes: WP_026377176.1 or WP_026377306.1

96. FMN reductase, EC 1.5.1.39
   FMN + H+ + NADPH -> Reduced FMN + NADP+  (cytosol)
   Genes: WP_026377306.1 or (WP_026376837.1 and WP_026376838.1)

97. Erythrose 4-phosphate dehydrogenase, EC 1.2.1.72
   D-Erythrose 4-phosphate + H2O + NAD+ <-> 4-Phospho-D-erythronate + 2 H+ + NADH  (cytosol)
   Genes: WP_026375440.1 or WP_026377426.1

98. Erythronate 4-phosphate (4per) dehydrogenase, EC 1.1.1.290
   4-Phospho-D-erythronate + NAD+ <-> H+ + NADH + 2-Oxo-3-hydroxy-4-phosphobutanoate  (cytosol)
   Genes: WP_026374697.1

99. FAD reductase, EC 1.5.1.45
   FAD + H+ + NADH -> FADH2 + NAD+  (cytosol)
   Genes: WP_026377306.1

100. FAD reductase, EC 1.5.1.45
   FAD + H+ + NADPH -> FADH2 + NADP+  (cytosol)
   Genes: WP_026376837.1 and WP_026376838.1

101. GDP diphosphokinase, EC 2.7.6.5
   ATP + GDP -> AMP + H+ + Guanosine 3',5'-bis(diphosphate)  (cytosol)
   Genes: WP_026376568.1 or WP_026377502.1

102. Guanosine-3',5'-bis(diphosphate) 3'-diphosphatase, EC 3.1.7.2
   H2O + Guanosine 3',5'-bis(diphosphate) -> GDP + Diphosphate  (cytosol)
   Genes: WP_026376568.1

103. GTP cyclohydrolase I, EC 3.5.4.16
   GTP + H2O -> 2-Amino-4-hydroxy-6-(erythro-1,2,3-trihydroxypropyl)dihydropteridine triphosphate + Formate + H+  (cytosol)
   Genes: WP_026375931.1 or WP_026376713.1

104. Dihydroneopterin triphosphate pyrophosphatase, EC 3.6.1.67
   2-Amino-4-hydroxy-6-(erythro-1,2,3-trihydroxypropyl)dihydropteridine triphosphate + H2O -> Dihydroneopterin monophosphate + H+ + Diphosphate  (cytosol)
   Genes: WP_026374486.1 or WP_026374930.1 or WP_026376383.1 or WP_026376588.1 or WP_026377387.1

105. Dihydroneopterin monophosphate dephosphorylase, EC 3.6.1.-
   Dihydroneopterin monophosphate + H2O -> Dihydroneopterin + Phosphate  (cytosol)
   Genes: WP_026374930.1 or WP_026376383.1 or WP_026376588.1

106. Dihydroneopterin aldolase reversible, EC 4.1.2.25
   Dihydroneopterin <-> 6-hydroxymethyl dihydropterin + Glycolaldehyde  (cytosol)
   Genes: WP_026376298.1

107. 6-hydroxymethyl-dihydropterin pyrophosphokinase, EC 2.7.6.3
   6-hydroxymethyl dihydropterin + ATP -> 6-hydroxymethyl-dihydropterin pyrophosphate + AMP + H+  (cytosol)
   Genes: WP_026376494.1

108. GTP cyclohydrolase II (25drapp), EC 3.5.4.25
   GTP + 3 H2O -> 2,5-Diamino-6-(ribosylamino)-4-(3H)-pyrimidinone 5'-phosphate + Formate + 2 H+ + Diphosphate  (cytosol)
   Genes: WP_026376582.1

109. Diaminohydroxyphosphoribosylaminopryrimidine deaminase (25drapp), EC 3.5.4.26
   2,5-Diamino-6-(ribosylamino)-4-(3H)-pyrimidinone 5'-phosphate + H+ + H2O -> 5-Amino-6-(5'-phosphoribosylamino)uracil + Ammonium  (cytosol)
   Genes: WP_034475261.1

110. 5-amino-6-(5-phosphoribosylamino)uracil reductase, EC 1.1.1.193
   5-Amino-6-(5'-phosphoribosylamino)uracil + H+ + NADPH -> 5-Amino-6-(5'-phosphoribitylamino)uracil + NADP+  (cytosol)
   Genes: WP_034475261.1

111. Pyrimidine phosphatase, EC 3.1.3.-
   5-Amino-6-(5'-phosphoribitylamino)uracil + H2O -> 4-(1-D-Ribitylamino)-5-aminouracil + Phosphate  (cytosol)
   Genes: WP_026377467.1

112. GTP diphosphokinase, EC 2.7.6.5
   ATP + GTP -> AMP + Guanosine 3'-diphosphate 5'-triphosphate + H+  (cytosol)
   Genes: WP_026377502.1

113. Guanosine 3'-diphosphate 5'-triphosphate 3'-diphosphatase, EC 3.1.7.2
   Guanosine 3'-diphosphate 5'-triphosphate + H2O -> GTP + Diphosphate  (cytosol)
   Genes: WP_026376568.1

114. Guanosine-5'-triphosphate,3'-diphosphate diphosphatase, EC 3.6.1.40
   Guanosine 3'-diphosphate 5'-triphosphate + H2O -> H+ + Phosphate + Guanosine 3',5'-bis(diphosphate)  (cytosol)
   Genes: WP_026377423.1 or WP_051275546.1

115. Hydroxymethylpyrimidine kinase (ATP), EC 2.7.1.49
   4-Amino-5-hydroxymethyl-2-methylpyrimidine + ATP -> 4-Amino-2-methyl-5-phosphomethylpyrimidine + ADP + H+  (cytosol)
   Genes: WP_084407258.1

116. Phosphomethylpyrimidine kinase, EC 2.7.4.7
   4-Amino-2-methyl-5-phosphomethylpyrimidine + ATP -> 2-Methyl-4-amino-5-hydroxymethylpyrimidine diphosphate + ADP  (cytosol)

117. Lipoyl(octanoyl) transferase
   H+ + Octanoyl-ACP (n-C8:0ACP) -> Acyl carrier protein + Octanoate (protein bound)  (cytosol)
   Genes: WP_051275307.1

118. Lipoate synthase
   [4Fe-4S] iron-sulfur cluster + 2 S-Adenosyl-L-methionine + H+ + NAD+ + Octanoate (protein bound) -> [2Fe-2S] iron-sulfur cluster + 2 5'-Deoxyadenosine + 2 Fe2+ + Lipoate (protein bound) + 2 L-Methionine + NADH  (cytosol)
   Genes: WP_026375151.1

119. Biotin synthase
   [2Fe-2S] iron-sulfur cluster + S-Adenosyl-L-methionine + Dethiobiotin -> [2Fe-1S] desulfurated iron-sulfur cluster + Biotin + 5'-Deoxyadenosine + H+ + L-Methionine  (cytosol)
   Genes: WP_026374518.1

120. SUF [2Fe-2S] regeneration
   [2Fe-1S] desulfurated iron-sulfur cluster + ATP + H2O + SufBCD scaffold complex + SufSE with bound sulfur -> ADP + 5 H+ + Phosphate + SufBCD with bound [2Fe-2S] cluster + SufSE sulfur acceptor complex  (cytosol)
   Genes: WP_026376983.1 and WP_026376986.1 and WP_026376987.1 and WP_026376988.1 and WP_026376989.1

121. SUF [2Fe-2S] Synthesis II
   ATP + FADH2 + 2 Fe2+ + H2O + SufBCD with bound [2Fe-2S] cluster + 2 SufSE with bound sulfur -> ADP + FAD + 7 H+ + Phosphate + SufBCD with two bound [2Fe-2S] clusters + 2 SufSE sulfur acceptor complex  (cytosol)

122. SUF [4Fe-4S] Reduction
   FADH2 + 2 H+ + SufBCD with two bound [2Fe-2S] clusters -> FAD + SufBCD with bound [4Fe-4S] cluster  (cytosol)
   Genes: WP_026376987.1 and WP_026376988.1 and WP_026376989.1

123. SUF [4Fe-4S] Transfer
   4 H+ + SufBCD with bound [4Fe-4S] cluster -> [4Fe-4S] iron-sulfur cluster + SufBCD scaffold complex  (cytosol)
   Genes: WP_026376985.1 and WP_026376987.1 and WP_026376988.1 and WP_026376989.1

124. Iron-sulfur cluster damage (peroxide, spontaneous)
   2 [4Fe-4S] iron-sulfur cluster + 2 H+ + Hydrogen peroxide -> 2 [3Fe-4S] damaged iron-sulfur cluster + 2 Fe3+ + 2 H2O  (cytosol)
   Genes: none (spontaneous)

125. Iron-sulfur cluster repair
   [3Fe-4S] damaged iron-sulfur cluster + Fe2+ -> [4Fe-4S] iron-sulfur cluster  (cytosol)
   Genes: WP_084407301.1

126. Fe(III) reduction
   FADH2 + 2 Fe3+ -> FAD + 2 Fe2+ + 2 H+  (cytosol)
   Genes: WP_026377306.1

127. SUF Cysteine desulfuration
   L-Cysteine + SufSE sulfur acceptor complex -> L-Alanine + SufSE with bound sulfur  (cytosol)
   Genes: WP_026376983.1 and WP_026376986.1

128. SUF [2Fe-2S] Transfer
   4 H+ + SufBCD with bound [2Fe-2S] cluster -> [2Fe-2S] iron-sulfur cluster + SufBCD scaffold complex  (cytosol)
   Genes: WP_026376985.1 and WP_026376987.1 and WP_026376988.1 and WP_026376989.1

129. 3-methyl-2-oxobutanoate hydroxymethyltransferase, EC 2.1.2.11
   3-Methyl-2-oxobutanoate + H2O + 5,10-Methylenetetrahydrofolate -> 2-Dehydropantoate + 5,6,7,8-Tetrahydrofolate  (cytosol)
   Genes: WP_026376495.1

130. 2-dehydropantoate 2-reductase, EC 1.1.1.169
   2-Dehydropantoate + H+ + NADPH -> NADP+ + (R)-Pantoate  (cytosol)
   Genes: WP_026374701.1 or WP_026375522.1 or WP_026376124.1

131. NAD diphosphatase, EC 3.6.1.9
   H2O + NAD+ -> AMP + 2 H+ + NMN  (cytosol)
   Genes: WP_026375107.1 or WP_026376680.1

132. Nicotinamide-nucleotide adenylyltransferase, EC 2.7.7.18
   ATP + H+ + NMN -> NAD+ + Diphosphate  (cytosol)
   Genes: WP_034474220.1

133. NAD kinase, EC 2.7.1.23
   ATP + NAD+ -> ADP + H+ + NADP+  (cytosol)
   Genes: WP_026374592.1

134. NAD synthase (nh3), EC 6.3.1.5
   ATP + Deamino-NAD+ + Ammonium -> AMP + H+ + NAD+ + Diphosphate  (cytosol)
   Genes: WP_026377010.1

135. Nmn hydrolysis, EC 3.1.3.5
   H2O + NMN -> Phosphate + N Ribosylnicotinamide C11H15N2O5  (extracellular space)
   Genes: WP_026376838.1

136. Nicotinamidase, EC 3.5.1.19
   H2O + Nicotinamide -> Nicotinate + Ammonium  (cytosol)
   Genes: WP_026376554.1

137. Naphthoate synthase, EC 4.1.3.36
   O-Succinylbenzoyl-CoA -> CoA + 1,4-Dihydroxy-2-naphthoate  (cytosol)
   Genes: WP_026375034.1

Subsystem: Cofactor and Prosthetic Group Biosynthesis